Fatty acids biosynthesis in Muriicola soli MMS17-SY002

Genome GCF_004139715.1 (Bacteroidota); 13 of 15 orthologous groups present.

- AccA, Acetyl-CoA carboxylase alpha subunit (COG0825; EC 6.4.1.2): EQY75_RS03460 (WP_129602906.1, 317 aa)
- AccB, Biotin carboxyl carrier protein (COG0511): EQY75_RS12580 (WP_129606385.1, 160 aa)
- AccD, Acetyl-CoA carboxylase beta subunit (COG0777; EC 6.4.1.2): EQY75_RS02120 (WP_129602445.1, 285 aa)
- FabD, Malonyl CoA-acyl carrier protein transacylase (COG0331; EC 2.3.1.39): EQY75_RS01465 (WP_129602224.1, 296 aa)
- FabH, 3-oxoacyl-[acyl-carrier-protein] synthase III (COG0332; EC 2.3.1.41;EC 2.3.1.180): EQY75_RS02940 (WP_129602737.1, 335 aa), EQY75_RS10350 (WP_129605617.1, 352 aa), EQY75_RS12585 (WP_129606387.1, 330 aa)
- FabG, 3-oxoacyl-[acyl-carrier-protein] reductase (COG1028; EC 1.1.1.100): EQY75_RS04905 (WP_129603394.1, 231 aa), EQY75_RS06045 (WP_129603782.1, 263 aa), EQY75_RS06200 (WP_129603855.1, 251 aa), EQY75_RS06575 (WP_129604046.1, 248 aa), EQY75_RS10290 (WP_129605599.1, 262 aa)
- FabA, 3-hydroxymyristoyl/3-hydroxydecanoyl-[acyl carrier protein] dehydratase (COG0764; EC 4.2.1.59): EQY75_RS06050 (WP_129606995.1, 150 aa), EQY75_RS06600 (WP_129604060.1, 462 aa)
- FabI, Enoyl-[acyl-carrier-protein] reductase (COG0623; EC 1.3.1.9): EQY75_RS07405 (WP_129604436.1, 272 aa)
- PaaJ, Acetyl-CoA acetyltransferase (COG0183; EC 2.3.1.9): EQY75_RS04185 (WP_129603146.1, 391 aa), EQY75_RS07980 (WP_129604672.1, 396 aa)
- FadB, 3-hydroxyacyl-CoA dehydrogenase (COG1250; EC 1.1.1.35): EQY75_RS07345 (WP_129607020.1, 297 aa), EQY75_RS07975 (WP_129604669.1, 786 aa)
- CaiD, Enoyl-CoA hydratase/carnithine racemase (COG1024; EC 4.2.1.17;EC 4.2.1.149): EQY75_RS07975 (WP_129604669.1, 786 aa), EQY75_RS12485 (WP_129606354.1, 255 aa), EQY75_RS13745 (WP_129606779.1, 260 aa)
- CaiA, Acyl-CoA dehydrogenase (COG1960; EC 1.3.99.-): EQY75_RS00770 (WP_129601981.1, 392 aa), EQY75_RS02665 (WP_129602644.1, 387 aa), EQY75_RS07985 (WP_129604674.1, 604 aa), EQY75_RS10475 (WP_129605661.1, 380 aa)
- AcpP, Acyl carrier protein (COG0236): EQY75_RS04605 (WP_129603290.1, 82 aa), EQY75_RS04740 (WP_129603336.1, 1324 aa), EQY75_RS04745 (WP_129603338.1, 2207 aa), EQY75_RS06060 (WP_129603785.1, 82 aa), EQY75_RS12410 (WP_009778413.1, 77 aa)
Not found in this genome: AccC (COG0439), FabB (COG0304)
